Pathway: Galactose metabolism - Trifolium pratense (red clover)
KEGG pathway tpra00052
Organism: Trifolium pratense (red clover) (Eukaryotes > Plants > Eudicots > Pea family)
The steps and any description are KEGG's general ones. This genome's genes are matched to them by orthology.
Class: Metabolism > Carbohydrate metabolism

Galactose degradation, Leloir pathway, galactose => alpha-D-glucose-1P (module M00632, partly present):
1) D-Galactose <=> alpha-D-Galactose (R10619, EC 5.1.3.3). Catalysed by aldose 1-epimerase: 123883005, 123890599, 123908487, 123911115, 123913845.
2) alpha-D-Galactose => alpha-D-Galactose 1-phosphate. Reaction R01092. No gene is listed for this step.
3) alpha-D-Galactose 1-phosphate + UDP-glucose <=> UDP-alpha-D-galactose + D-Glucose 1-phosphate. UDP-glucose + alpha-D-Galactose 1-phosphate <=> D-Glucose 1-phosphate + UDP-alpha-D-galactose (R00955, EC 2.7.7.12). Catalysed by UDPglucose--hexose-1-phosphate uridylyltransferase: 123884712, 123886996.
4) UDP-alpha-D-galactose <=> UDP-glucose. UDP-glucose <=> UDP-alpha-D-galactose (R00291, EC 5.1.3.2). Catalysed by UDP-glucose 4-epimerase: 123907664, 123910805, 123915635, 123915986.

Further reactions:
- D-Tagatose 6-phosphate <=> D-Tagatose 1,6-bisphosphate. D-Tagatose 6-phosphate + ATP <=> D-Tagatose 1,6-bisphosphate + ADP (R03236, EC 2.7.1.11). Catalysed by 6-phosphofructokinase 1: 123883027, 123893662, 123897429, 123903823, 123903872, 123910820, 123912974, 123915536, 123915539, 123924493.
- D-Tagatose 6-phosphate <=> D-Tagatose 1,6-bisphosphate. CTP + D-Tagatose 6-phosphate <=> CDP + D-Tagatose 1,6-bisphosphate (R03237, EC 2.7.1.11). Catalysed by 6-phosphofructokinase 1: 123883027, 123893662, 123897429, 123903823, 123903872, 123910820, 123912974, 123915536, 123915539, 123924493.
- D-Tagatose 6-phosphate <=> D-Tagatose 1,6-bisphosphate. UTP + D-Tagatose 6-phosphate <=> UDP + D-Tagatose 1,6-bisphosphate (R03238, EC 2.7.1.11). Catalysed by 6-phosphofructokinase 1: 123883027, 123893662, 123897429, 123903823, 123903872, 123910820, 123912974, 123915536, 123915539, 123924493.
- D-Tagatose 6-phosphate <=> D-Tagatose 1,6-bisphosphate. ITP + D-Tagatose 6-phosphate <=> IDP + D-Tagatose 1,6-bisphosphate (R03239, EC 2.7.1.11). Catalysed by 6-phosphofructokinase 1: 123883027, 123893662, 123897429, 123903823, 123903872, 123910820, 123912974, 123915536, 123915539, 123924493.
- alpha-D-Galactose 1-phosphate <=> UDP-alpha-D-galactose. UTP + alpha-D-Galactose 1-phosphate <=> Diphosphate + UDP-alpha-D-galactose (R00502, EC 2.7.7.64). Catalysed by UDP-sugar pyrophosphorylase: 123909387.
- Lactose => alpha-D-Glucose + D-Galactose. Lactose + H2O <=> alpha-D-Glucose + D-Galactose (R01678, EC 3.2.1.23). Catalysed by beta-galactosidase: 123893758; beta-galactosidase: 123894134.
- alpha-D-Glucose <=> alpha-D-Glucose 6-phosphate. ATP + alpha-D-Glucose <=> ADP + alpha-D-Glucose 6-phosphate (R01786, EC 2.7.1.1). Catalysed by hexokinase: 123883794, 123884308, 123885295, 123908065, 123915521, 123921003.
- Galactan => D-Galactose. Galactan + H2O <=> D-Galactose + Galactan (R01105, EC 3.2.1.23). Catalysed by beta-galactosidase: 123893758.
- UDP-alpha-D-galactose => alpha-D-Galactosyl-(1->3)-1D-myo-inositol. UDP-alpha-D-galactose + myo-Inositol <=> UDP + alpha-D-Galactosyl-(1->3)-1D-myo-inositol (R01192, EC 2.4.1.123). Catalysed by inositol 3-alpha-galactosyltransferase: 123887783, 123890991, 123891083.
- alpha-D-Galactosyl-(1->3)-1D-myo-inositol <=> D-Galactose + myo-Inositol. alpha-D-Galactosyl-(1->3)-1D-myo-inositol + H2O <=> myo-Inositol + D-Galactose (R01194, EC 3.2.1.22). Catalysed by alpha-galactosidase: 123889054, 123890013, 123892852, 123907936, 123907945, 123908537, 123909610, 123913430.
- Sucrose + alpha-D-Galactosyl-(1->3)-1D-myo-inositol => Raffinose. alpha-D-Galactosyl-(1->3)-1D-myo-inositol + Sucrose <=> myo-Inositol + Raffinose (R02411, EC 2.4.1.82). Catalysed by raffinose synthase: 123881932, 123885299, 123888349, 123900037, 123906641, 123911178, 123924326.
- Raffinose => Sucrose. Raffinose + H2O <=> D-Galactose + Sucrose (R01103, EC 3.2.1.22). Catalysed by alpha-galactosidase: 123889054, 123890013, 123892852, 123907936, 123907945, 123908537, 123909610, 123913430.
- Sucrose => D-Glucose + D-Fructose. Sucrose + H2O <=> D-Fructose + D-Glucose (R00801, EC 3.2.1.20, 3.2.1.26). Catalysed by alpha-glucosidase: 123888403, 123897204, 123897205, 123897207, 123909465; beta-fructofuranosidase: 123883345, 123884506, 123885125, 123885743, 123887327, 123890365, 123894130, 123903254, 123909004, 123916733, 123917760.
- Raffinose => Melibiose. Raffinose + H2O <=> Melibiose + D-Fructose (R02410, EC 3.2.1.26). Catalysed by beta-fructofuranosidase: 123883345, 123884506, 123885125, 123885743, 123887327, 123890365, 123894130, 123903254, 123909004, 123916733, 123917760.
- Melibiose => D-Galactose + D-Glucose. Melibiose + H2O <=> D-Galactose + D-Glucose (R01101, EC 3.2.1.22). Catalysed by alpha-galactosidase: 123889054, 123890013, 123892852, 123907936, 123907945, 123908537, 123909610, 123913430.
- Raffinose => Stachyose. alpha-D-Galactosyl-(1->3)-1D-myo-inositol + Raffinose <=> myo-Inositol + Stachyose (R03418, EC 2.4.1.67). Catalysed by stachyose synthetase: 123891096.
- Stachyose => D-Galactose + Raffinose. Stachyose + H2O <=> Raffinose + D-Galactose (R03634, EC 3.2.1.22). Catalysed by alpha-galactosidase: 123889054, 123890013, 123892852, 123907936, 123907945, 123908537, 123909610, 123913430.
- Stachyose => D-Gal alpha 1->6D-Gal alpha 1->6D-Glucose. Stachyose + H2O <=> D-Gal alpha 1->6D-Gal alpha 1->6D-Glucose + D-Fructose (R03635, EC 3.2.1.26). Catalysed by beta-fructofuranosidase: 123883345, 123884506, 123885125, 123885743, 123887327, 123890365, 123894130, 123903254, 123909004, 123916733, 123917760.
- D-Gal alpha 1->6D-Gal alpha 1->6D-Glucose => Melibiose + D-Galactose. D-Gal alpha 1->6D-Gal alpha 1->6D-Glucose + H2O <=> D-Galactose + Melibiose (R05549, EC 3.2.1.22). Catalysed by alpha-galactosidase: 123889054, 123890013, 123892852, 123907936, 123907945, 123908537, 123909610, 123913430.
- D-Glucose 1-phosphate <=> UDP-glucose. UTP + D-Glucose 1-phosphate <=> Diphosphate + UDP-glucose (R00289, EC 2.7.7.64, 2.7.7.9). Catalysed by UTP--glucose-1-phosphate uridylyltransferase: 123893728, 123920786; UDP-sugar pyrophosphorylase: 123909387.
- D-Glucose 1-phosphate <=> alpha-D-Glucose 6-phosphate (R00959, EC 5.4.2.2). Catalysed by phosphoglucomutase: 123913015, 123918061.
- 3-beta-D-Galactosyl-sn-glycerol <=> Glycerol + D-Galactose. 3-beta-D-Galactosyl-sn-glycerol + H2O <=> D-Galactose + Glycerol (R01104, EC 3.2.1.22). Catalysed by alpha-galactosidase: 123889054, 123890013, 123892852, 123907936, 123907945, 123908537, 123909610, 123913430.
- Epimelibiose <=> D-Mannose + D-Galactose. Epimelibiose + H2O <=> D-Mannose + D-Galactose (R01329, EC 3.2.1.22). Catalysed by alpha-galactosidase: 123889054, 123890013, 123892852, 123907936, 123907945, 123908537, 123909610, 123913430.
- Melibiitol <=> D-Sorbitol + D-Galactose. Melibiitol + H2O <=> D-Sorbitol + D-Galactose (R02926, EC 3.2.1.22). Catalysed by alpha-galactosidase: 123889054, 123890013, 123892852, 123907936, 123907945, 123908537, 123909610, 123913430.
